Pathway: DNA replication - Campylobacter californiensis
KEGG pathway ccaq03030
Organism: Campylobacter californiensis (Prokaryotes > Bacteria > Campylobacterota > Campylobacter)
The steps and any description are KEGG's general ones. This genome's genes are matched to them by orthology.
Class: Genetic Information Processing > Replication and repair

[Genes]
  ligA (CCAL_0641): DNA ligase (NAD+) [K01972; EC 6.5.1.2]
  dnaB (CCAL_1140): replicative DNA helicase [K02314; EC 5.6.2.3]
  dnaG (CCAL_1799): DNA primase [K02316; EC 2.7.7.101]
  dnaE (CCAL_0560): DNA polymerase III subunit alpha [K02337; EC 2.7.7.7]
  dnaN (CCAL_0002): DNA polymerase III subunit beta [K02338; EC 2.7.7.7]
  holA (CCAL_0624): DNA polymerase III subunit delta [K02340; EC 2.7.7.7]
  holB (CCAL_0639): DNA polymerase III subunit delta' [K02341; EC 2.7.7.7]
  dnaQ (CCAL_1149): DNA polymerase III subunit epsilon [K02342; EC 2.7.7.7]
  dnaX (CCAL_1210): DNA polymerase III subunit gamma/tau [K02343; EC 2.7.7.7]
  ssb (CCAL_0622): single-strand DNA-binding protein [K03111]
  CCAL_1370: single-strand DNA-binding protein [K03111]
  rnhA (CCAL_1801): ribonuclease HI [K03469; EC 3.1.26.4]
  rnhB (CCAL_1711): ribonuclease HII [K03470; EC 3.1.26.4]
